Threonine biosynthesis in Scardovia inopinata JCM 12537

Genome GCF_001042695.1 (Actinomycetota); 2 of 3 orthologous groups present.

- ThrB, Homoserine kinase (COG0083; EC 2.7.1.39): SCIP_RS06610 (WP_040591257.1, 311 aa)
  L-homoserine + ATP = O-phospho-L-homoserine + ADP + H(+)
- ThrC, Threonine synthase (COG0498; EC 4.2.3.1): SCIP_RS04915 (WP_006293822.1, 544 aa)
  O-phospho-L-homoserine + H2O = L-threonine + phosphate
Not found in this genome: SrkA (COG2334)
